One subsystem of 1307414.3 (emmamglass/ProbioticsAndWomensHealth), a genome-scale metabolic model of Vibrio injensis: 10 reactions and 13 genes.
The model file names no subsystems; reactions are grouped by the subsystem or pathway that their identifiers have in BiGG, VMH, KEGG or MetaCyc, so a group may be only a fragment of its pathway.
Gene identifiers with a prefix, such as vfl:AL536_12745, appear to be sequence matches in KEGG and can belong to other species.

1. GTP 7,8-8,9-dihydrolase (diphosphate-forming), EC 3.5.4.25
   3 H2O + GTP → 2,5-Diamino-6-(5'-phosphoribosylamino)-4-pyrimidineone + PPi + Formate + 3 H+  (cytosol)
   Genes: vfl:AL536_12745 or vfu:vfu_A01061

2. 2,5-Diamino-6-hydroxy-4-(5-phosphoribosylamino)-pyrimidine 2-aminohydrolase, EC 3.5.4.26
   H2O + H+ + 2,5-Diamino-6-(5'-phosphoribosylamino)-4-pyrimidineone → 5-Amino-6--5-phosphoribosylaminouracil + NH3  (cytosol)
   Genes: vfu:vfu_A01059

3. 5-Amino-6-(5-Phosphoribitylamino)Uracil:Nadp+ 1'-Oxidoreductase, EC 1.1.1.193
   NADP + 5-Amino-6--5-phosphoribitylaminouracil ⇌ NADPH + H+ + 5-Amino-6--5-phosphoribosylaminouracil  (cytosol)
   Genes: vfu:vfu_A01059

4. 5-amino-6-(5-phosphoribitylamino)uracil phosphatase, EC 3.1.3.-, 3.1.3.104
   5-Amino-6--5-phosphoribitylaminouracil + H2O → Phosphate + 4--1-D-Ribitylamino-5-aminouracil  (cytosol)
   Genes: vfl:AL536_20790 or erm:EYR00_04730 or hmn:HM131_02740 or baci:B1NLA3E_08120

5. 5-amino-6-(D-ribitylamino)uracil butanedionetransferase, EC 2.5.1.78
   4--1-D-Ribitylamino-5-aminouracil + 3-4-dihydroxy-2-butanone4-phosphate → 6-7-Dimethyl-8--1-D-ribityllumazine + 2 H2O + Phosphate + H+  (cytosol)
   Genes: vfu:vfu_A01062

6. 6,7-Dimethyl-8-(1-D-ribityl)lumazine:6,7-dimethyl-8-(1-D-ribityl), EC 2.5.1.9
   H+ + 2 6-7-Dimethyl-8--1-D-ribityllumazine → Riboflavin + 4--1-D-Ribitylamino-5-aminouracil  (cytosol)
   Genes: vfl:AL536_13265 or vvu:VV1_0322

7. ATP:riboflavin 5'-phosphotransferase, EC 2.7.1.26
   Riboflavin + ATP ⇌ FMN + ADP  (cytosol)
   Genes: vfl:AL536_08685 or sbr:SY1_23010

8. ATP:FMN adenylyltransferase, EC 2.7.7.2
   ATP + FMN → FAD + PPi  (cytosol)
   Genes: vfl:AL536_08685 or sbr:SY1_23010

9. Fmn Hydrolase, EC 3.1.3.-, 3.1.3.102, 3.1.3.2
   H2O + FMN → Phosphate + H+ + Riboflavin  (cytosol)
   Genes: vfl:AL536_20790 or erm:EYR00_04730

10. 3,4-Dihydroxy-2-butanone 4-phosphate synthase, EC 4.1.99.12
   D-Ribulose5-phosphate → Formate + H+ + 3-4-dihydroxy-2-butanone4-phosphate  (cytosol)
   Genes: vfu:vfu_B00960 or vfu:vfu_A01061

Subsystem: Riboflavin metabolism